# Multi-process regulation > G-protein-dependent signalling > heterotrimeric G-protein complex > non-canonical component alpha (XLG)

Organism: Durio zibethinus
Source: MapMan bin assignment (PLAZA 5.0)

Genes assigned to this bin (8):
Duzib052G0922, Duzib068G0149, Duzib084G0590, Duzib132G0933, Duzib147G0267, Duzib187G1675, Duzib205G0008, Duzib205G0282

Identifier: 27.9.2.2
Parent bin: Multi-process regulation > G-protein-dependent signalling > heterotrimeric G-protein complex
